Organism: Pannonibacter indicus. Proteins placed by automatic annotation (unreviewed entries).

Sub-pathway: dimethylallyl diphosphate from (2E)-4-hydroxy-3-methylbutenyl diphosphate
Step 1 of 1: 4-hydroxy-3-methylbut-2-enyl diphosphate reductase (EC 1.17.7.4). Genes: ispH (Ga0061067_103366, A0A0K6HVS0)
  isopentenyl diphosphate + 2 oxidized [2Fe-2S]-[ferredoxin] + H2O = (2E)-4-hydroxy-3-methylbut-2-enyl diphosphate + 2 reduced [2Fe-2S]-[ferredoxin] + 2 H(+) [RHEA:24488]
  dimethylallyl diphosphate + 2 oxidized [2Fe-2S]-[ferredoxin] + H2O = (2E)-4-hydroxy-3-methylbut-2-enyl diphosphate + 2 reduced [2Fe-2S]-[ferredoxin] + 2 H(+) [RHEA:24825]

Pathway: dimethylallyl diphosphate biosynthesis (isoprenoid biosynthesis) in Pannonibacter indicus.
